One subsystem of 2742601.4 (emmamglass/ProbioticsAndWomensHealth), a genome-scale metabolic model of Limosilactobacillus portuensis: 9 reactions and 3 genes.
The model file names no subsystems; reactions are grouped by the subsystem or pathway that their identifiers have in BiGG, VMH, KEGG or MetaCyc, so a group may be only a fragment of its pathway.
The model names genes by KEGG entries, such as lor:AYI71_00225. These are probably homologs, not this organism's own genes.

1. (2S,3S)-3-hydroxy-2-methylbutanoyl-CoA:NAD+ oxidoreductase, EC 1.1.1.178, 1.1.1.35
   2-methyl-3-hydroxy-butyryl-CoA + NAD ⇌ 2-Methylacetoacetyl-CoA + NADH + H+  (cytosol)
   Genes: lor:AYI71_00225

2. 3-Hydroxy-2-methylpropanoate:NAD+ oxidoreductase, EC 1.1.1.31, 1.1.1.35
   (2R)-3-hydroxy-2-methylpropanoate + NAD ⇌ (2S)-2-methyl-3-oxopropanoate + NADH + H+  (cytosol)
   Genes: lor:AYI71_00225

3. (S)-3-Hydroxyisobutyryl-CoA hydro-lyase, EC 4.2.1.17
   Methacrylyl-CoA + H2O ⇌ (S)-3-Hydroxyisobutyryl-CoA  (cytosol)
   Genes: dex:HWD60_13890

4. Enoyl-Coa Hydratase, 3-Hydroxyisovaleryl-Coa Forming, EC 4.2.1.17
   Dimethylacryloyl-CoA + H2O ⇌ 3-Hydroxyisovaleryl-CoA  (cytosol)
   Genes: dex:HWD60_13890

5. Unsaturated Acyl-Coa Hydratase, EC 4.2.1.17
   2-methyl-3-hydroxy-butyryl-CoA ⇌ Tiglyl-CoA + H2O  (cytosol)
   Genes: dex:HWD60_13890

6. 3-methyl-2-oxobutanoate dehydrogenase, 4-Methyl-2-oxopentanoate transforming, EC 1.2.4.4
   4MOP + TPP + H+ ⇌ 3-Methyl-1-hydroxybutyl-TPP + CO2  (cytosol)
   Genes: ara:Arad_3395

7. 3-methyl-2-oxobutanoate dehydrogenase, 3-Methyl-2-oxopentanoate transforming, EC 1.2.4.4
   3MOP + TPP + H+ ⇌ 2-Methyl-1-hydroxybutyl-TPP + CO2  (cytosol)
   Genes: ara:Arad_3395

8. 3-methyl-2-oxobutanoate dehydrogenase, 2-Methyl-1-hydroxypropyl-ThPP transforming, EC 1.2.4.4
   2-Methyl-1-hydroxypropyl-TPP + Lipoamide ⇌ TPP + S-(2-Methylpropionyl)-dihydrolipoamide  (cytosol)
   Genes: ara:Arad_3395

9. 3-methyl-2-oxobutanoate dehydrogenase, EC 1.2.4.4
   TPP + H+ + 3-Methyl-2-oxobutanoate ⇌ CO2 + 2-Methyl-1-hydroxypropyl-TPP  (cytosol)
   Genes: ara:Arad_3395

Subsystem: Valine, leucine and isoleucine degradation